Organism: Lates calcarifer. Proteins placed by automatic annotation (unreviewed entries).

Other members. Genes: NAE1 (A0A4W6CBT6), UBA3 (A0A4W6DEI8)

Pathway: protein neddylation (protein modification) in Lates calcarifer.
